Complex: Predicted complex IRF2BP1-TEAD3-VGLL4
Organism: Homo sapiens
Complex Portal accession: CPX-12412

Components:
VGLL4 (Transcription cofactor vestigial-like protein 4, UniProt Q14135)
IRF2BP1 (Interferon regulatory factor 2-binding protein 1, UniProt Q8IU81)
TEAD3 (Transcriptional enhancer factor TEF-5, UniProt Q99594)

hu.MAP: huMAP3_06611.1
Evidence: machine learning method evidence used in automatic assertion (ECO:0008004)